# Protein translocation > mitochondrion > inner mitochondrion membrane TIM22 insertion system > component Tim9

Organism: Helianthus annuus
Source: MapMan bin assignment (PLAZA 5.0)

Genes assigned to this bin (2):
- HanXRQChr05g0136091
- HanXRQChr01g0009491

Identifier: 23.2.4.3
Parent bin: Protein translocation > mitochondrion > inner mitochondrion membrane TIM22 insertion system
